A6KLP6
Organism: Rattus norvegicus (translated from human by orthology)
Evidence: text mining, prediction, high-throughput screens or automatic expansion of pathway diagrams; not curated as such by hand
Identifier: A6KLP6

Text-mined or predicted regulation:
1. Fos (Protein c-Fos) regulates transcription of A6KLP6 [ENCODE-proximal, PAZAR, DoRothEA confidence D; PMID 20139302]
2. Transcription factors without a cited paper, each regulates transcription of A6KLP6: A0A8I5ZMQ8, Foxa1, Hnf4a [ENCODE-distal, PAZAR, DoRothEA confidence D]; A6IXY6, A6JIQ4, A6K7B1, A6KID6, Cebpb, Fosl2, Hnf4g, Rad21, Rxra [ENCODE-distal]; A6J8V5, A6JNT8, Bcl11a, Bclaf1, Bdp1, Gata1, Gtf2b, Gtf2f1, Kat2a, Mef2a, Mef2c, Mxi1, Nr3c1, Pax5, Polr3a, Sin3a, Sirt6, Srebf1, Taf1, Taf7, Tcf12, Trim28, Usf2 [ENCODE-proximal]; A6JMJ5, A6JX14, A6K0R2, A6KIC0, Bach2, Etv4, Foxm1, Klf5, Sp4, Tfdp1, Tgif2 [ReMap, DoRothEA confidence D]; A6KC47, Esr1, Foxp1, Gata3, Mitf, Prdm14, Runx1, Tfap2c, Zfp263 [PAZAR, DoRothEA confidence D]; E2f2 [RegNetwork, TRED, DoRothEA confidence D]; Ep300, Jun, Jund, Sp1, Tbp [ENCODE-distal, ENCODE-proximal]; Ets1, Gata2, Tal1 [ENCODE-proximal, PAZAR, DoRothEA confidence D]; Irf3 [ARACNe-GTEx, ENCODE-proximal, ReMap, DoRothEA confidence C]; Nfya, Nfyb [ENCODE-proximal, ReMap, DoRothEA confidence D]; Spi1 [JASPAR, PAZAR, DoRothEA confidence C]
3. Transcription factors without a cited paper, each represses transcription of A6KLP6: Gli2 [TFactS, DoRothEA confidence D]